One subsystem of EMBL GEMs Segniliparus rugosus ATCC BAA 974, a genome-scale metabolic model of Segniliparus rugosus ATCC BAA 974: 11 reactions and 12 genes.
The model file names no subsystems; reactions are grouped by the subsystem or pathway that their identifiers have in BiGG, VMH, KEGG or MetaCyc, so a group may be only a fragment of its pathway.

reaction | equation | compartment | EC | gene rule | PMID
Allantoate amidinohydrolase  reversible | Allantoate + H2O <=> (-)-Ureidoglycolate + Urea | cytosol | 3.5.3.4 | WP_007470209.1 | -
Phosphoribosylpyrophosphate synthetase | ATP + Alpha-D-Ribose 5-phosphate <=> AMP + H+ + 5-Phospho-alpha-D-ribose 1-diphosphate | cytosol | 2.7.6.1 | WP_007471670.1 | -
ATP phosphoribosyltransferase | ATP + 5-Phospho-alpha-D-ribose 1-diphosphate => Diphosphate + 1-(5-Phosphoribosyl)-ATP | cytosol | 2.4.2.17 | WP_007470960.1 | -
Phosphoribosyl-ATP pyrophosphatase | H2O + 1-(5-Phosphoribosyl)-ATP => H+ + Diphosphate + 1-(5-Phosphoribosyl)-AMP | cytosol | 3.6.1.31 | WP_007470959.1 | -
Phosphoribosyl-AMP cyclohydrolase | H2O + 1-(5-Phosphoribosyl)-AMP => 1-(5-Phosphoribosyl)-5-[(5-phosphoribosylamino)methylideneamino]imidazole-4-carboxamide | cytosol | 3.5.4.19 | WP_007470048.1 | -
1-(5-phosphoribosyl)-5-[(5-phosphoribosylamino)methylideneamino)imidazole-4-carboxamide isomerase | 1-(5-Phosphoribosyl)-5-[(5-phosphoribosylamino)methylideneamino]imidazole-4-carboxamide <=> 5-[(5-phospho-1-deoxyribulos-1-ylamino)methylideneamino]-1-(5-phosphoribosyl)imidazole-4-carboxamide | cytosol | 5.3.1.16 | WP_021030201.1 | -
Imidazole-glycerol-3-phosphate synthase | L-Glutamine + 5-[(5-phospho-1-deoxyribulos-1-ylamino)methylideneamino]-1-(5-phosphoribosyl)imidazole-4-carboxamide => 5-Amino-1-(5-Phospho-D-ribosyl)imidazole-4-carboxamide + D-erythro-1-(Imidazol-4-yl)glycerol 3-phosphate + L-Glutamate + H+ | cytosol | 4.1.3.- | WP_007470046.1 | -
Imidazoleglycerol-phosphate dehydratase | D-erythro-1-(Imidazol-4-yl)glycerol 3-phosphate => H2O + 3-(Imidazol-4-yl)-2-oxopropyl phosphate | cytosol | 4.2.1.19 | WP_007471038.1 | -
Histidinol-phosphate transaminase | L-Glutamate + 3-(Imidazol-4-yl)-2-oxopropyl phosphate => 2-Oxoglutarate + L-Histidinol phosphate | cytosol | 2.6.1.9 | WP_007471037.1 or WP_040584665.1 | -
Histidinol-phosphatase | H2O + L-Histidinol phosphate => L-Histidinol + Phosphate | cytosol | 3.1.3.15 | WP_021030860.1 | -
Histidinol dehydrogenase | H2O + L-Histidinol + 2 NAD+ => 3 H+ + L-Histidine + 2 NADH | cytosol | 1.1.1.23 | WP_021030381.1 | -

Genes: WP_007470209.1, WP_007470960.1, WP_021030381.1, WP_021030860.1, WP_007471037.1, WP_040584665.1, WP_007470046.1, WP_007471038.1, WP_007470048.1, WP_007470959.1, WP_021030201.1, WP_007471670.1

Subsystem: Histidine metabolism